AGORA2 Sulfolobus solfataricus P2: Fructose and mannose metabolism
Organism: Sulfolobus solfataricus P2
9 reactions and 3 genes.

reaction | equation | compartment | EC | gene rule | PMID
Hexokinase (D-Mannose:ATP) | ATP + D-Mannose -> ADP + H+ + D-Mannose 6-phosphate | cytosol | 2.7.1.1, 2.7.1.7 | - | -
Mannose-6-Phosphate Isomerase | D-Mannose 6-phosphate <-> D-Fructose 6-phosphate | cytosol | 5.3.1.8 | - | -
Phosphomannomutase | D-Mannose 1-phosphate <-> D-Mannose 6-phosphate | cytosol | 5.4.2.8 | g.637.peg.2956 or g.637.peg.347 | -
mannose-1-phosphate guanylyltransferase | GTP + H+ + D-Mannose 1-phosphate -> GDP-alpha-D-mannose(2-) + Diphosphate | cytosol | 2.7.7.13 | g.637.peg.2956 or g.637.peg.2956 | -
L-rhamnose isomerase | L-Rhamnose <-> L-Rhamnulose | cytosol | 5.3.1.14 | - | -
rhamnulokinase | ATP + L-Rhamnulose -> ADP + H+ + L-Rhamnulose 1-phosphate | cytosol | 2.7.1.5 | - | -
Rhamnulose-1-phosphate aldolase | L-Rhamnulose 1-phosphate <-> Dihydroxyacetone phosphate + (S)-lactaldehyde | cytosol | 4.1.2.19 | - | -
D-Sorbitol Dehydrogenase (D-Fructose Producing) | NAD+ + D-glucitol -> D-Fructose + H+ + NADH | cytosol | 1.1.1.14, 1.1.1.15 | g.637.peg.2097 | -
Hexokinase (D-Fructose:ATP) | ATP + D-Fructose -> ADP + D-Fructose 6-phosphate + H+ | cytosol | 2.7.1.1, 2.7.1.4 | - | -